# Coenzyme metabolism > biotin synthesis > bifunctional diaminopelargonic acid (DAPA) aminotransferase and dethiobiotin synthetase

Organism: Ostreococcus lucimarinus
Source: MapMan bin assignment (Mercator4 X4, Ensembl Plants 39)

Genes assigned to this bin (2):
- OSTLU_591 (predicted protein)
- OSTLU_597 (predicted protein)

Identifier: 7.6.2
Parent bin: Coenzyme metabolism > biotin synthesis
